Organism: Cognatiluteimonas weifangensis. Proteins placed by automatic annotation (unreviewed entries).

Sub-pathway: L-homocysteine from S-adenosyl-L-homocysteine
Step 1 of 1: adenosylhomocysteinase (EC 3.13.2.1). Genes: ahcY (D0Y53_03330, A0A372DR88)
  S-adenosyl-L-homocysteine + H2O = L-homocysteine + adenosine [RHEA:21708]

Pathway: L-homocysteine biosynthesis (amino-acid biosynthesis) in Cognatiluteimonas weifangensis.
